MapMan bin: Protein homeostasis > proteolysis > metallopeptidase activities > FtsH endopeptidase activities > FtsH mitochondrial protease complexes > component FtsH4/11
Species: Helianthus annuus
Database: MapMan bin assignment (PLAZA 5.0)
Identifier: 19.4.5.8.1.1
Parent bin: Protein homeostasis > proteolysis > metallopeptidase activities > FtsH endopeptidase activities > FtsH mitochondrial protease complexes

Genes assigned to this bin (5):
HanXRQChr03g0079601, HanXRQChr07g0190461, HanXRQChr13g0392551, HanXRQChr13g0410561, HanXRQChr14g0462901
